Phosphoglycerolipid metabolism in Chaetoceros neogracilis (part 2 of 5)
Subsystem of Chaetoceros_gracilis_photo (zimmermann-kogadeeva-group/Practical_Metabolic_modelling), a genome-scale metabolic model of Chaetoceros neogracilis. It holds 581 reactions and 17 genes.
The model file names no subsystems; reactions are grouped by the subsystem or pathway that their identifiers have in BiGG, VMH, KEGG or MetaCyc, so a group may be only a fragment of its pathway.

115. 1-4,7,10,13,16,19-Docosahexaenoyl-sn-glycerol-3-phosphate O-acyltransferase (C16:1(9Z)) (CoA Substrate) (AGPATCOA_DHA_HDE_c)
   1-4,7,10,13,16,19-Docosahexaenoyl-sn-glycerol-3-phosphate + (9Z)-hexadecenoyl-CoA -> CoA + 1-4,7,10,13,16,19-docosahexaenoyl-2-9-hexadecenoyl-sn-glycerol-3-phosphate  (cytosol)
   Genes: g11501_t1

116. Phosphatidate phosphatase (22:6(4Z,7Z,10Z,13Z,16Z,19Z)/16:1(9Z)) (PAPA_DHA_HDE_c)
   H2O + 1-4,7,10,13,16,19-docosahexaenoyl-2-9-hexadecenoyl-sn-glycerol-3-phosphate -> 1,2-Diacyl-sn-glycerol(22:6(4Z,7Z,10Z,13Z,16Z,19Z)/16:1(9Z)) + Phosphate  (cytosol)
   Genes: g1697_t1 or g3418_t1 or g9895_t1

117. Diacylglycerol kinase(22:6(4Z,7Z,10Z,13Z,16Z,19Z)/16:1(9Z)) (DAGK_DHA_HDE_c)
   1,2-Diacyl-sn-glycerol(22:6(4Z,7Z,10Z,13Z,16Z,19Z)/16:1(9Z)) + ATP -> ADP + H+ + 1-4,7,10,13,16,19-docosahexaenoyl-2-9-hexadecenoyl-sn-glycerol-3-phosphate  (cytosol)
   Genes: g2877_t1

118. CDP-choline: diacylglycerol choline phosphotransferase (22:6(4Z,7Z,10Z,13Z,16Z,19Z)/16:1(9Z)) (CHOPT_DHA_HDE_c)
   1,2-Diacyl-sn-glycerol(22:6(4Z,7Z,10Z,13Z,16Z,19Z)/16:1(9Z)) + CDP-choline -> Phosphatidylcholine(22:6(4Z,7Z,10Z,13Z,16Z,19Z)/16:1(9Z)) + CMP + H+  (cytosol)
   Genes: g4599_t1 or g5766_t1

119. CDP-ethanolamine: diacylglycerol ethanolamine phosphotransferase (22:6(4Z,7Z,10Z,13Z,16Z,19Z)/16:1(9Z)) (ETHAPT_DHA_HDE_c)
   1,2-Diacyl-sn-glycerol(22:6(4Z,7Z,10Z,13Z,16Z,19Z)/16:1(9Z)) + CDP-ethanolamine -> Phosphatidylethanolamine(22:6(4Z,7Z,10Z,13Z,16Z,19Z)/16:1(9Z)) + CMP + H+  (cytosol)
   Genes: g4599_t1 or g5766_t1

120. 1-4,7,10,13,16,19-Docosahexaenoyl-sn-glycerol-3-phosphate O-acyltransferase (C18:0) (CoA Substrate) (AGPATCOA_DHA_STC_c)
   1-4,7,10,13,16,19-Docosahexaenoyl-sn-glycerol-3-phosphate + Octadecanoyl-CoA -> CoA + 1-4,7,10,13,16,19-docosahexaenoyl-2-octadecanoyl-sn-glycerol-3-phosphate  (cytosol)
   Genes: g11501_t1

121. Phosphatidate phosphatase (22:6(4Z,7Z,10Z,13Z,16Z,19Z)/18:0) (PAPA_DHA_STC_c)
   H2O + 1-4,7,10,13,16,19-docosahexaenoyl-2-octadecanoyl-sn-glycerol-3-phosphate -> 1,2-Diacyl-sn-glycerol(22:6(4Z,7Z,10Z,13Z,16Z,19Z)/18:0) + Phosphate  (cytosol)
   Genes: g1697_t1 or g3418_t1 or g9895_t1

122. Diacylglycerol kinase(22:6(4Z,7Z,10Z,13Z,16Z,19Z)/18:0) (DAGK_DHA_STC_c)
   1,2-Diacyl-sn-glycerol(22:6(4Z,7Z,10Z,13Z,16Z,19Z)/18:0) + ATP -> ADP + H+ + 1-4,7,10,13,16,19-docosahexaenoyl-2-octadecanoyl-sn-glycerol-3-phosphate  (cytosol)
   Genes: g2877_t1

123. CDP-choline: diacylglycerol choline phosphotransferase (22:6(4Z,7Z,10Z,13Z,16Z,19Z)/18:0) (CHOPT_DHA_STC_c)
   1,2-Diacyl-sn-glycerol(22:6(4Z,7Z,10Z,13Z,16Z,19Z)/18:0) + CDP-choline -> Phosphatidylcholine(22:6(4Z,7Z,10Z,13Z,16Z,19Z)/18:0) + CMP + H+  (cytosol)
   Genes: g4599_t1 or g5766_t1

124. CDP-ethanolamine: diacylglycerol ethanolamine phosphotransferase (22:6(4Z,7Z,10Z,13Z,16Z,19Z)/18:0) (ETHAPT_DHA_STC_c)
   1,2-Diacyl-sn-glycerol(22:6(4Z,7Z,10Z,13Z,16Z,19Z)/18:0) + CDP-ethanolamine -> Phosphatidylethanolamine(22:6(4Z,7Z,10Z,13Z,16Z,19Z)/18:0) + CMP + H+  (cytosol)
   Genes: g4599_t1 or g5766_t1

125. 1-4,7,10,13,16,19-Docosahexaenoyl-sn-glycerol-3-phosphate O-acyltransferase (C18:1(9Z)) (CoA Substrate) (AGPATCOA_DHA_OLE_c)
   1-4,7,10,13,16,19-Docosahexaenoyl-sn-glycerol-3-phosphate + (9Z)-octadecenoyl-CoA -> CoA + 1-4,7,10,13,16,19-docosahexaenoyl-2-9-octadecenoyl-sn-glycerol-3-phosphate  (cytosol)
   Genes: g11501_t1

126. Phosphatidate phosphatase (22:6(4Z,7Z,10Z,13Z,16Z,19Z)/18:1(9Z)) (PAPA_DHA_OLE_c)
   H2O + 1-4,7,10,13,16,19-docosahexaenoyl-2-9-octadecenoyl-sn-glycerol-3-phosphate -> 1,2-Diacyl-sn-glycerol(22:6(4Z,7Z,10Z,13Z,16Z,19Z)/18:1(9Z)) + Phosphate  (cytosol)
   Genes: g1697_t1 or g3418_t1 or g9895_t1

127. Diacylglycerol kinase(22:6(4Z,7Z,10Z,13Z,16Z,19Z)/18:1(9Z)) (DAGK_DHA_OLE_c)
   1,2-Diacyl-sn-glycerol(22:6(4Z,7Z,10Z,13Z,16Z,19Z)/18:1(9Z)) + ATP -> ADP + H+ + 1-4,7,10,13,16,19-docosahexaenoyl-2-9-octadecenoyl-sn-glycerol-3-phosphate  (cytosol)
   Genes: g2877_t1

128. CDP-choline: diacylglycerol choline phosphotransferase (22:6(4Z,7Z,10Z,13Z,16Z,19Z)/18:1(9Z)) (CHOPT_DHA_OLE_c)
   1,2-Diacyl-sn-glycerol(22:6(4Z,7Z,10Z,13Z,16Z,19Z)/18:1(9Z)) + CDP-choline -> Phosphatidylcholine(22:6(4Z,7Z,10Z,13Z,16Z,19Z)/18:1(9Z)) + CMP + H+  (cytosol)
   Genes: g4599_t1 or g5766_t1

129. CDP-ethanolamine: diacylglycerol ethanolamine phosphotransferase (22:6(4Z,7Z,10Z,13Z,16Z,19Z)/18:1(9Z)) (ETHAPT_DHA_OLE_c)
   1,2-Diacyl-sn-glycerol(22:6(4Z,7Z,10Z,13Z,16Z,19Z)/18:1(9Z)) + CDP-ethanolamine -> Phosphatidylethanolamine(22:6(4Z,7Z,10Z,13Z,16Z,19Z)/18:1(9Z)) + CMP + H+  (cytosol)
   Genes: g4599_t1 or g5766_t1

130. 1-4,7,10,13,16,19-Docosahexaenoyl-sn-glycerol-3-phosphate O-acyltransferase (C20:5(5Z,8Z,11Z,14Z,17Z)) (CoA Substrate) (AGPATCOA_DHA_EPA_c)
   1-4,7,10,13,16,19-Docosahexaenoyl-sn-glycerol-3-phosphate + (5Z,8Z,11Z,14Z,17Z)-eicosapentaenoyl-CoA -> CoA + 1-4,7,10,13,16,19-docosahexaenoyl-2-5,8,11,14,17-eicosapentaenoyl-sn-glycerol-3-phosphate  (cytosol)
   Genes: g11501_t1

131. Phosphatidate phosphatase (22:6(4Z,7Z,10Z,13Z,16Z,19Z)/20:5(5Z,8Z,11Z,14Z,17Z)) (PAPA_DHA_EPA_c)
   H2O + 1-4,7,10,13,16,19-docosahexaenoyl-2-5,8,11,14,17-eicosapentaenoyl-sn-glycerol-3-phosphate -> 1,2-Diacyl-sn-glycerol(22:6(4Z,7Z,10Z,13Z,16Z,19Z)/20:5(5Z,8Z,11Z,14Z,17Z)) + Phosphate  (cytosol)
   Genes: g1697_t1 or g3418_t1 or g9895_t1

132. Diacylglycerol kinase(22:6(4Z,7Z,10Z,13Z,16Z,19Z)/20:5(5Z,8Z,11Z,14Z,17Z)) (DAGK_DHA_EPA_c)
   1,2-Diacyl-sn-glycerol(22:6(4Z,7Z,10Z,13Z,16Z,19Z)/20:5(5Z,8Z,11Z,14Z,17Z)) + ATP -> ADP + H+ + 1-4,7,10,13,16,19-docosahexaenoyl-2-5,8,11,14,17-eicosapentaenoyl-sn-glycerol-3-phosphate  (cytosol)
   Genes: g2877_t1

133. CDP-choline: diacylglycerol choline phosphotransferase (22:6(4Z,7Z,10Z,13Z,16Z,19Z)/20:5(5Z,8Z,11Z,14Z,17Z)) (CHOPT_DHA_EPA_c)
   1,2-Diacyl-sn-glycerol(22:6(4Z,7Z,10Z,13Z,16Z,19Z)/20:5(5Z,8Z,11Z,14Z,17Z)) + CDP-choline -> Phosphatidylcholine(22:6(4Z,7Z,10Z,13Z,16Z,19Z)/20:5(5Z,8Z,11Z,14Z,17Z)) + CMP + H+  (cytosol)
   Genes: g4599_t1 or g5766_t1

134. CDP-ethanolamine: diacylglycerol ethanolamine phosphotransferase (22:6(4Z,7Z,10Z,13Z,16Z,19Z)/20:5(5Z,8Z,11Z,14Z,17Z)) (ETHAPT_DHA_EPA_c)
   1,2-Diacyl-sn-glycerol(22:6(4Z,7Z,10Z,13Z,16Z,19Z)/20:5(5Z,8Z,11Z,14Z,17Z)) + CDP-ethanolamine -> Phosphatidylethanolamine(22:6(4Z,7Z,10Z,13Z,16Z,19Z)/20:5(5Z,8Z,11Z,14Z,17Z)) + CMP + H+  (cytosol)
   Genes: g4599_t1 or g5766_t1

135. 1-4,7,10,13,16,19-Docosahexaenoyl-sn-glycerol-3-phosphate O-acyltransferase (C22:6(4Z,7Z,10Z,13Z,16Z,19Z)) (CoA Substrate) (AGPATCOA_DHA_DHA_c)
   1-4,7,10,13,16,19-Docosahexaenoyl-sn-glycerol-3-phosphate + (4Z,7Z,10Z,13Z,16Z,19Z)-docosahexaenoyl-CoA -> CoA + 1-4,7,10,13,16,19-docosahexaenoyl-2-4,7,10,13,16,19-docosahexaenoyl-sn-glycerol-3-phosphate  (cytosol)
   Genes: g11501_t1

136. Phosphatidate phosphatase (22:6(4Z,7Z,10Z,13Z,16Z,19Z)/22:6(4Z,7Z,10Z,13Z,16Z,19Z)) (PAPA_DHA_DHA_c)
   H2O + 1-4,7,10,13,16,19-docosahexaenoyl-2-4,7,10,13,16,19-docosahexaenoyl-sn-glycerol-3-phosphate -> 1,2-Diacyl-sn-glycerol(22:6(4Z,7Z,10Z,13Z,16Z,19Z)/22:6(4Z,7Z,10Z,13Z,16Z,19Z)) + Phosphate  (cytosol)
   Genes: g1697_t1 or g3418_t1 or g9895_t1

137. Diacylglycerol kinase(22:6(4Z,7Z,10Z,13Z,16Z,19Z)/22:6(4Z,7Z,10Z,13Z,16Z,19Z)) (DAGK_DHA_DHA_c)
   1,2-Diacyl-sn-glycerol(22:6(4Z,7Z,10Z,13Z,16Z,19Z)/22:6(4Z,7Z,10Z,13Z,16Z,19Z)) + ATP -> ADP + H+ + 1-4,7,10,13,16,19-docosahexaenoyl-2-4,7,10,13,16,19-docosahexaenoyl-sn-glycerol-3-phosphate  (cytosol)
   Genes: g2877_t1

138. CDP-choline: diacylglycerol choline phosphotransferase (22:6(4Z,7Z,10Z,13Z,16Z,19Z)/22:6(4Z,7Z,10Z,13Z,16Z,19Z)) (CHOPT_DHA_DHA_c)
   1,2-Diacyl-sn-glycerol(22:6(4Z,7Z,10Z,13Z,16Z,19Z)/22:6(4Z,7Z,10Z,13Z,16Z,19Z)) + CDP-choline -> Phosphatidylcholine(22:6(4Z,7Z,10Z,13Z,16Z,19Z)/22:6(4Z,7Z,10Z,13Z,16Z,19Z)) + CMP + H+  (cytosol)
   Genes: g4599_t1 or g5766_t1

139. CDP-ethanolamine: diacylglycerol ethanolamine phosphotransferase (22:6(4Z,7Z,10Z,13Z,16Z,19Z)/22:6(4Z,7Z,10Z,13Z,16Z,19Z)) (ETHAPT_DHA_DHA_c)
   1,2-Diacyl-sn-glycerol(22:6(4Z,7Z,10Z,13Z,16Z,19Z)/22:6(4Z,7Z,10Z,13Z,16Z,19Z)) + CDP-ethanolamine -> Phosphatidylethanolamine(22:6(4Z,7Z,10Z,13Z,16Z,19Z)/22:6(4Z,7Z,10Z,13Z,16Z,19Z)) + CMP + H+  (cytosol)
   Genes: g4599_t1 or g5766_t1

140. CDP-choline: diacylglycerol choline phosphotransferase (16:1(9Z)/16:1(9Z)) (CHOPT_HDE_HDE_c)
   1,2-Diacyl-sn-glycerol(16:1(9Z)/16:1(9Z)) + CDP-choline -> CMP + H+ + Phosphatidylcholine(16:1(9Z)/16:1(9Z))  (cytosol)
   Genes: g4599_t1 or g5766_t1

141. CDP-choline: diacylglycerol choline phosphotransferase (20:5(5Z,8Z,11Z,14Z,17Z)/16:0) (CHOPT_EPA_PALM_c)
   1,2-Diacyl-sn-glycerol(20:5(5Z,8Z,11Z,14Z,17Z)/16:0) + CDP-choline -> CMP + H+ + Phosphatidylcholine(20:5(5Z,8Z,11Z,14Z,17Z)/16:0)  (cytosol)
   Genes: g4599_t1 or g5766_t1

142. Diacylglycerol kinase(18:1(9Z)/18:1(9Z)) (DAGK_OLE_OLE_c)
   1,2-Diacyl-sn-glycerol(18:1(9Z)/18:1(9Z)) + ATP -> ADP + H+ + 1-9-octadecenoyl-2-9-octadecenoyl-sn-glycerol-3-phosphate  (cytosol)
   Genes: g2877_t1

143. Diacylglycerol kinase(20:5(5Z,8Z,11Z,14Z,17Z)/16:0) (DAGK_EPA_PALM_c)
   1,2-Diacyl-sn-glycerol(20:5(5Z,8Z,11Z,14Z,17Z)/16:0) + ATP -> ADP + H+ + 1-5,8,11,14,17-eicosapentaenoyl-2-hexadecanoyl-sn-glycerol-3-phosphate  (cytosol)
   Genes: g2877_t1

144. Diacylglycerol kinase(18:2(9Z,12Z)/18:2(9Z,12Z)) (DAGK_LNA_LNA_c)
   1,2-Diacyl-sn-glycerol(18:2(9Z,12Z)/18:2(9Z,12Z)) + ATP -> ADP + H+ + 1-9,12-octadecadienoyl-2-9,12-octadecadienoyl-sn-glycerol-3-phosphate  (cytosol)
   Genes: g2877_t1

145. CDP-diacylglycerol synthase(18:2(9Z,12Z)/18:2(9Z,12Z)) (CDPDAGS_LNA_LNA_c)
   CTP + H+ + 1-9,12-octadecadienoyl-2-9,12-octadecadienoyl-sn-glycerol-3-phosphate -> CDP-1,2-diacyl-sn-glycerol(18:2(9Z,12Z)/18:2(9Z,12Z)) + Diphosphate  (cytosol)
   Genes: g3596_t1

146. CDP-diacylglycerol: myo-inositol 3-phosphatidyl transferase (18:2(9Z,12Z)/18:2(9Z,12Z)) (CDIPT_LNA_LNA_c)
   CDP-1,2-diacyl-sn-glycerol(18:2(9Z,12Z)/18:2(9Z,12Z)) + myo-Inositol -> CMP + H+ + Phosphatidylinositol(18:2(9Z,12Z)/18:2(9Z,12Z))  (cytosol)

147. Choline kinase (CHOLK_m), EC 2.7.1.32
   ATP + Choline -> ADP + Choline phosphate + H+  (cytosol)
   Genes: g7681_t1

148. 2-lysophosphatidylcholine O-acyl transferase (16:1(9Z)/16:0) (LPCAT_HDE_PALM_sn2_c)
   1-16:1(9Z)-2-lysophosphatidylcholine + Palmitoyl-CoA (C16:0) -> CoA + Phosphatidylcholine(16:1(9Z)/16:0)  (cytosol)
   Genes: g7211_t1

149. 2-lysophosphatidylcholine O-acyl transferase (16:1(9Z)/16:1(9Z)) (LPCAT_HDE_HDE_sn2_c)
   1-16:1(9Z)-2-lysophosphatidylcholine + (9Z)-hexadecenoyl-CoA -> CoA + Phosphatidylcholine(16:1(9Z)/16:1(9Z))  (cytosol)
   Genes: g7211_t1

150. 2-lysophosphatidylcholine O-acyl transferase (16:1(9Z)/18:0) (LPCAT_HDE_STC_sn2_c)
   1-16:1(9Z)-2-lysophosphatidylcholine + Octadecanoyl-CoA -> CoA + Phosphatidylcholine(16:1(9Z)/18:0)  (cytosol)
   Genes: g7211_t1

151. 2-lysophosphatidylcholine O-acyl transferase (16:1(9Z)/18:1(9Z)) (LPCAT_HDE_OLE_sn2_c)
   1-16:1(9Z)-2-lysophosphatidylcholine + (9Z)-octadecenoyl-CoA -> CoA + Phosphatidylcholine(16:1(9Z)/18:1(9Z))  (cytosol)
   Genes: g7211_t1

152. 2-lysophosphatidylcholine O-acyl transferase (16:1(9Z)/18:2(9Z,12Z)) (LPCAT_HDE_LNA_sn2_c)
   1-16:1(9Z)-2-lysophosphatidylcholine + (9Z,12Z)-octadecadienoyl-CoA -> CoA + Phosphatidylcholine(16:1(9Z)/18:2(9Z,12Z))  (cytosol)
   Genes: g7211_t1

153. 2-lysophosphatidylcholine O-acyl transferase (16:1(9Z)/18:3(9Z,12Z,15Z)) (LPCAT_HDE_ALNA_sn2_c)
   1-16:1(9Z)-2-lysophosphatidylcholine + (9Z,12Z,15Z)-octadecatrienoyl-CoA -> CoA + Phosphatidylcholine(16:1(9Z)/18:3(9Z,12Z,15Z))  (cytosol)
   Genes: g7211_t1

154. 2-lysophosphatidylcholine O-acyl transferase (16:1(9Z)/18:3(6Z,9Z,12Z)) (LPCAT_HDE_GLNA_sn2_c)
   1-16:1(9Z)-2-lysophosphatidylcholine + (6Z,9Z,12Z)-octadecatrienoyl-CoA -> CoA + Phosphatidylcholine(16:1(9Z)/18:3(6Z,9Z,12Z))  (cytosol)
   Genes: g7211_t1

155. 2-lysophosphatidylcholine O-acyl transferase (16:1(9Z)/20:5(5Z,8Z,11Z,14Z,17Z)) (LPCAT_HDE_EPA_sn2_c)
   1-16:1(9Z)-2-lysophosphatidylcholine + (5Z,8Z,11Z,14Z,17Z)-eicosapentaenoyl-CoA -> CoA + Phosphatidylcholine(16:1(9Z)/20:5(5Z,8Z,11Z,14Z,17Z))  (cytosol)
   Genes: g7211_t1

156. 2-lysophosphatidylcholine O-acyl transferase (16:1(9Z)/22:6(4Z,7Z,10Z,13Z,16Z,19Z)) (LPCAT_HDE_DHA_sn2_c)
   1-16:1(9Z)-2-lysophosphatidylcholine + (4Z,7Z,10Z,13Z,16Z,19Z)-docosahexaenoyl-CoA -> CoA + Phosphatidylcholine(16:1(9Z)/22:6(4Z,7Z,10Z,13Z,16Z,19Z))  (cytosol)
   Genes: g7211_t1

157. 2-lysophosphatidylcholine O-acyl transferase (16:1(9Z)/20:4(5Z,8Z,11Z,14Z)) (LPCAT_HDE_ARA_sn2_c)
   1-16:1(9Z)-2-lysophosphatidylcholine + (5Z,8Z,11Z,14Z)-eicosatetraenoyl-CoA -> CoA + Phosphatidylcholine(16:1(9Z)/20:4(5Z,8Z,11Z,14Z))  (cytosol)
   Genes: g7211_t1

158. 2-lysophosphatidylcholine O-acyl transferase (18:2(9Z,12Z)/18:2(9Z,12Z)) (LPCAT_LNA_LNA_sn2_c)
   1-18:2(9Z,12Z)-2-lysophosphatidylcholine + (9Z,12Z)-octadecadienoyl-CoA -> CoA + Phosphatidylcholine(18:2(9Z,12Z)/18:2(9Z,12Z))  (cytosol)
   Genes: g7211_t1

159. 2-lysophosphatidylcholine O-acyl transferase (20:5(5Z,8Z,11Z,14Z,17Z)/16:0) (LPCAT_EPA_PALM_sn2_c)
   1-20:5(5Z,8Z,11Z,14Z,17Z)-2-lysophosphatidylcholine + Palmitoyl-CoA (C16:0) -> CoA + Phosphatidylcholine(20:5(5Z,8Z,11Z,14Z,17Z)/16:0)  (cytosol)
   Genes: g7211_t1

160. 2-lysophosphatidylcholine O-acyl transferase (20:5(5Z,8Z,11Z,14Z,17Z)/16:1(9Z)) (LPCAT_EPA_HDE_sn2_c)
   1-20:5(5Z,8Z,11Z,14Z,17Z)-2-lysophosphatidylcholine + (9Z)-hexadecenoyl-CoA -> CoA + Phosphatidylcholine(20:5(5Z,8Z,11Z,14Z,17Z)/16:1(9Z))  (cytosol)
   Genes: g7211_t1

161. 2-lysophosphatidylcholine O-acyl transferase (20:5(5Z,8Z,11Z,14Z,17Z)/18:0) (LPCAT_EPA_STC_sn2_c)
   1-20:5(5Z,8Z,11Z,14Z,17Z)-2-lysophosphatidylcholine + Octadecanoyl-CoA -> CoA + Phosphatidylcholine(20:5(5Z,8Z,11Z,14Z,17Z)/18:0)  (cytosol)
   Genes: g7211_t1

162. 2-lysophosphatidylcholine O-acyl transferase (20:5(5Z,8Z,11Z,14Z,17Z)/18:1(9Z)) (LPCAT_EPA_OLE_sn2_c)
   1-20:5(5Z,8Z,11Z,14Z,17Z)-2-lysophosphatidylcholine + (9Z)-octadecenoyl-CoA -> CoA + Phosphatidylcholine(20:5(5Z,8Z,11Z,14Z,17Z)/18:1(9Z))  (cytosol)
   Genes: g7211_t1

163. 2-lysophosphatidylcholine O-acyl transferase (20:5(5Z,8Z,11Z,14Z,17Z)/18:2(9Z,12Z)) (LPCAT_EPA_LNA_sn2_c)
   1-20:5(5Z,8Z,11Z,14Z,17Z)-2-lysophosphatidylcholine + (9Z,12Z)-octadecadienoyl-CoA -> CoA + Phosphatidylcholine(20:5(5Z,8Z,11Z,14Z,17Z)/18:2(9Z,12Z))  (cytosol)
   Genes: g7211_t1

164. 2-lysophosphatidylcholine O-acyl transferase (20:5(5Z,8Z,11Z,14Z,17Z)/18:3(9Z,12Z,15Z)) (LPCAT_EPA_ALNA_sn2_c)
   1-20:5(5Z,8Z,11Z,14Z,17Z)-2-lysophosphatidylcholine + (9Z,12Z,15Z)-octadecatrienoyl-CoA -> CoA + Phosphatidylcholine(20:5(5Z,8Z,11Z,14Z,17Z)/18:3(9Z,12Z,15Z))  (cytosol)
   Genes: g7211_t1

165. 2-lysophosphatidylcholine O-acyl transferase (20:5(5Z,8Z,11Z,14Z,17Z)/18:3(6Z,9Z,12Z)) (LPCAT_EPA_GLNA_sn2_c)
   1-20:5(5Z,8Z,11Z,14Z,17Z)-2-lysophosphatidylcholine + (6Z,9Z,12Z)-octadecatrienoyl-CoA -> CoA + Phosphatidylcholine(20:5(5Z,8Z,11Z,14Z,17Z)/18:3(6Z,9Z,12Z))  (cytosol)
   Genes: g7211_t1

166. 2-lysophosphatidylcholine O-acyl transferase (20:5(5Z,8Z,11Z,14Z,17Z)/20:5(5Z,8Z,11Z,14Z,17Z)) (LPCAT_EPA_EPA_sn2_c)
   1-20:5(5Z,8Z,11Z,14Z,17Z)-2-lysophosphatidylcholine + (5Z,8Z,11Z,14Z,17Z)-eicosapentaenoyl-CoA -> CoA + Phosphatidylcholine(20:5(5Z,8Z,11Z,14Z,17Z)/20:5(5Z,8Z,11Z,14Z,17Z))  (cytosol)
   Genes: g7211_t1

167. 2-lysophosphatidylcholine O-acyl transferase (20:5(5Z,8Z,11Z,14Z,17Z)/22:6(4Z,7Z,10Z,13Z,16Z,19Z)) (LPCAT_EPA_DHA_sn2_c)
   1-20:5(5Z,8Z,11Z,14Z,17Z)-2-lysophosphatidylcholine + (4Z,7Z,10Z,13Z,16Z,19Z)-docosahexaenoyl-CoA -> CoA + Phosphatidylcholine(20:5(5Z,8Z,11Z,14Z,17Z)/22:6(4Z,7Z,10Z,13Z,16Z,19Z))  (cytosol)
   Genes: g7211_t1

168. 2-lysophosphatidylcholine O-acyl transferase (20:5(5Z,8Z,11Z,14Z,17Z)/20:4(5Z,8Z,11Z,14Z)) (LPCAT_EPA_ARA_sn2_c)
   1-20:5(5Z,8Z,11Z,14Z,17Z)-2-lysophosphatidylcholine + (5Z,8Z,11Z,14Z)-eicosatetraenoyl-CoA -> CoA + Phosphatidylcholine(20:5(5Z,8Z,11Z,14Z,17Z)/20:4(5Z,8Z,11Z,14Z))  (cytosol)
   Genes: g7211_t1

169. 2-lysophosphatidylethanolamine O-acyl transferase (20:5(5Z,8Z,11Z,14Z,17Z)/20:5(5Z,8Z,11Z,14Z,17Z)) (LPEAT_EPA_EPA_sn2_c)
   1-20:5(5Z,8Z,11Z,14Z,17Z)-2-lysophosphatidylethanolamine + (5Z,8Z,11Z,14Z,17Z)-eicosapentaenoyl-CoA -> CoA + Phosphatidylethanolamine(20:5(5Z,8Z,11Z,14Z,17Z)/20:5(5Z,8Z,11Z,14Z,17Z))  (cytosol)
   Genes: g7211_t1

170. Lysophosphatidylcholine hydrolase (16:1(9Z)) (LPCH1619Z_sn1_c)
   1-16:1(9Z)-2-lysophosphatidylcholine + H2O -> sn-Glycero-3-phosphocholine + H+ + (9Z)-hexadecenoate  (cytosol)
   Genes: g7304_t1 or g974_t1

171. Lysophosphatidylcholine hydrolase (18:2(9Z,12Z)) (LPCH1829Z12Z_sn1_c)
   1-18:2(9Z,12Z)-2-lysophosphatidylcholine + H2O -> sn-Glycero-3-phosphocholine + H+ + (9Z,12Z)-octadecadienoate  (cytosol)
   Genes: g7304_t1 or g974_t1

172. Lysophosphatidylcholine hydrolase (20:5(5Z,8Z,11Z,14Z,17Z)) (LPCH2055Z8Z11Z14Z17Z_sn1_c)
   1-20:5(5Z,8Z,11Z,14Z,17Z)-2-lysophosphatidylcholine + H2O -> sn-Glycero-3-phosphocholine + H+ + (5Z,8Z,11Z,14Z,17Z)-eicosapentaenoic acid  (cytosol)
   Genes: g7304_t1 or g974_t1

173. Lysophosphatidylethanolamine hydrolase (20:5(5Z,8Z,11Z,14Z,17Z)) (LPEH2055Z8Z11Z14Z17Z_sn1_c)
   1-20:5(5Z,8Z,11Z,14Z,17Z)-2-lysophosphatidylethanolamine + H2O -> sn-Glycero-3-phosphoethanolamine + H+ + (5Z,8Z,11Z,14Z,17Z)-eicosapentaenoic acid  (cytosol)
   Genes: g7304_t1 or g974_t1

174. Phosphatidylglycerol phosphate synthetase (20:5(5Z,8Z,11Z,14Z,17Z)/16:0) chloroplast (PGPS_EPA_PALM_h)
   CDP-1,2-diacyl-sn-glycerol(20:5(5Z,8Z,11Z,14Z,17Z)/16:0) + Glycerol 3-phosphate -> CMP + H+ + Phosphatidylglycerophosphate(20:5(5Z,8Z,11Z,14Z,17Z)/16:0)  (cytosol)
   Genes: g752_t1

175. Phosphatidylglycerol phosphate phosphatase (20:5(5Z,8Z,11Z,14Z,17Z)/16:0) chloroplast (PGPP_EPA_PALM_h)
   H2O + Phosphatidylglycerophosphate(20:5(5Z,8Z,11Z,14Z,17Z)/16:0) -> Phosphatidylglycerol(20:5(5Z,8Z,11Z,14Z,17Z)/16:0) + Phosphate  (cytosol)

176. Phosphatidylglycerol sn-2 palmitoyl delta 3 desaturase (20:5(5Z,8Z,11Z,14Z,17Z)/16:1(3E)) chloroplast (PGD3TDS_EPA_HDE3T_h)
   2 Ferredoxin (reduced) [2Fe-2S] [chloroplast] + 2 H+ [cytosol] + Oxygen [cytosol] + Phosphatidylglycerol(20:5(5Z,8Z,11Z,14Z,17Z)/16:0) [cytosol] -> 2 Ferredoxin (oxidized) [2Fe-2S] [chloroplast] + 2 H2O [cytosol] + Phosphatidylglycerol(20:5(5Z,8Z,11Z,14Z,17Z)/16:1(3E)) [cytosol]
   Genes: g3131_t1

177. glycerol-3-phosphate dehydrogenase (NAD) (G3PDH_m)
   Glycerol 3-phosphate + Ubiquinone-9 <-> Dihydroxyacetone phosphate + Ubiquinol-9  (cytosol)
   Genes: g1282_t1

178. 2-lysophosphatidylcholine O-acyl transferase (20:5(5Z,8Z,11Z,14Z,17Z)/16:2(9Z,12Z)) (LPCAT_EPA_HDDE_c)
   1-20:5(5Z,8Z,11Z,14Z,17Z)-2-lysophosphatidylcholine + (9Z,12Z)-hexadecadienyl-CoA -> CoA + Phosphatidylcholine (20:5(5Z,8Z,11Z,14Z,17Z)/16:2(9Z,12Z))  (cytosol)
   Genes: g7211_t1

179. glycerol-3-phosphate: acyl-coa acyltransferase C18:2(9Z,12Z) (G3PAT182_9_12_c)
   Glycerol 3-phosphate + (9Z,12Z)-octadecadienoyl-CoA -> 1-octadec-9-12-dienoyl-sn-glycerol 3-phosphate + CoA  (cytosol)
   Genes: g20307_t1

180. 1-(9Z,12Z)-octadecadienoyl-sn-glycerol-3-phosphate O-acyltransferase (18:2(9Z,12Z)) (CoA Substrate) (AGPATCOA_LNA_LNA_c)
   1-octadec-9-12-dienoyl-sn-glycerol 3-phosphate + (9Z,12Z)-octadecadienoyl-CoA -> CoA + 1-9,12-octadecadienoyl-2-9,12-octadecadienoyl-sn-glycerol-3-phosphate  (cytosol)
   Genes: g11501_t1

181. CDP-choline: diacylglycerol choline phosphotransferase (18:2(9Z,12Z)/18:2(9Z,12Z)) (CHOPT_LNA_LNA_c)
   1,2-Diacyl-sn-glycerol(18:2(9Z,12Z)/18:2(9Z,12Z)) + CDP-choline -> CMP + H+ + Phosphatidylcholine(18:2(9Z,12Z)/18:2(9Z,12Z))  (cytosol)
   Genes: g4599_t1 or g5766_t1

182. 1-Octadecanoyl-sn-glycerol-3-phosphate O-acyltransferase (C16:1(9Z)) (CoA Substrate) (AGPATCOA_STC_HDE_c)
   1-octadecanoyl-sn-glycerol 3-phosphate + (9Z)-hexadecenoyl-CoA -> CoA + 1-octadecanoyl-2-9-hexadecenoyl-sn-glycerol-3-phosphate  (cytosol)
   Genes: g11501_t1

183. Phosphatidate phosphatase (18:0/16:1(9Z)) (PAPA_STC_HDE_c)
   H2O + 1-octadecanoyl-2-9-hexadecenoyl-sn-glycerol-3-phosphate -> 1,2-Diacyl-sn-glycerol(18:0/16:1(9Z)) + Phosphate  (cytosol)
   Genes: g1697_t1 or g3418_t1 or g9895_t1

184. Diacylglycerol kinase(18:0/16:1(9Z)) (DAGK_STC_HDE_c)
   1,2-Diacyl-sn-glycerol(18:0/16:1(9Z)) + ATP -> ADP + H+ + 1-octadecanoyl-2-9-hexadecenoyl-sn-glycerol-3-phosphate  (cytosol)
   Genes: g2877_t1

185. CDP-choline: diacylglycerol choline phosphotransferase (18:0/16:1(9Z)) (CHOPT_STC_HDE_c)
   1,2-Diacyl-sn-glycerol(18:0/16:1(9Z)) + CDP-choline -> Phosphatidylcholine(18:0/16:1(9Z)) + CMP + H+  (cytosol)
   Genes: g4599_t1 or g5766_t1

186. CDP-ethanolamine: diacylglycerol ethanolamine phosphotransferase (18:0/16:1(9Z)) (ETHAPT_STC_HDE_c)
   1,2-Diacyl-sn-glycerol(18:0/16:1(9Z)) + CDP-ethanolamine -> Phosphatidylethanolamine(18:0/16:1(9Z)) + CMP + H+  (cytosol)
   Genes: g4599_t1 or g5766_t1

187. 1-Tetradecanoyl-sn-glycerol-3-phosphate O-acyltransferase (C16:0) (CoA Substrate) (AGPATCOA_MYRS_PALM_c)
   1-tetradecanoyl-sn-glycerol 3-phosphate + Palmitoyl-CoA (C16:0) -> CoA + 1-tetradecanoyl-2-hexadecanoyl-sn-glycerol-3-phosphate  (cytosol)
   Genes: g11501_t1

188. Phosphatidate phosphatase (14:0/16:0) (PAPA_MYRS_PALM_c)
   H2O + 1-tetradecanoyl-2-hexadecanoyl-sn-glycerol-3-phosphate -> 1,2-Diacyl-sn-glycerol(14:0/16:0) + Phosphate  (cytosol)
   Genes: g1697_t1 or g3418_t1 or g9895_t1

189. Diacylglycerol kinase(14:0/16:0) (DAGK_MYRS_PALM_c)
   1,2-Diacyl-sn-glycerol(14:0/16:0) + ATP -> ADP + H+ + 1-tetradecanoyl-2-hexadecanoyl-sn-glycerol-3-phosphate  (cytosol)
   Genes: g2877_t1

190. CDP-choline: diacylglycerol choline phosphotransferase (14:0/16:0) (CHOPT_MYRS_PALM_c)
   1,2-Diacyl-sn-glycerol(14:0/16:0) + CDP-choline -> Phosphatidylcholine(14:0/16:0) + CMP + H+  (cytosol)
   Genes: g4599_t1 or g5766_t1

191. CDP-ethanolamine: diacylglycerol ethanolamine phosphotransferase (14:0/16:0) (ETHAPT_MYRS_PALM_c)
   1,2-Diacyl-sn-glycerol(14:0/16:0) + CDP-ethanolamine -> Phosphatidylethanolamine(14:0/16:0) + CMP + H+  (cytosol)
   Genes: g4599_t1 or g5766_t1

192. 1-Tetradecanoyl-sn-glycerol-3-phosphate O-acyltransferase (C16:1(9Z)) (CoA Substrate) (AGPATCOA_MYRS_HDE_c)
   1-tetradecanoyl-sn-glycerol 3-phosphate + (9Z)-hexadecenoyl-CoA -> CoA + 1-tetradecanoyl-2-9-hexadecenoyl-sn-glycerol-3-phosphate  (cytosol)
   Genes: g11501_t1

193. Phosphatidate phosphatase (14:0/16:1(9Z)) (PAPA_MYRS_HDE_c)
   H2O + 1-tetradecanoyl-2-9-hexadecenoyl-sn-glycerol-3-phosphate -> 1,2-Diacyl-sn-glycerol(14:0/16:1(9Z)) + Phosphate  (cytosol)
   Genes: g1697_t1 or g3418_t1 or g9895_t1

194. Diacylglycerol kinase(14:0/16:1(9Z)) (DAGK_MYRS_HDE_c)
   1,2-Diacyl-sn-glycerol(14:0/16:1(9Z)) + ATP -> ADP + H+ + 1-tetradecanoyl-2-9-hexadecenoyl-sn-glycerol-3-phosphate  (cytosol)
   Genes: g2877_t1

195. CDP-choline: diacylglycerol choline phosphotransferase (14:0/16:1(9Z)) (CHOPT_MYRS_HDE_c)
   1,2-Diacyl-sn-glycerol(14:0/16:1(9Z)) + CDP-choline -> Phosphatidylcholine(14:0/16:1(9Z)) + CMP + H+  (cytosol)
   Genes: g4599_t1 or g5766_t1

196. CDP-ethanolamine: diacylglycerol ethanolamine phosphotransferase (14:0/16:1(9Z)) (ETHAPT_MYRS_HDE_c)
   1,2-Diacyl-sn-glycerol(14:0/16:1(9Z)) + CDP-ethanolamine -> Phosphatidylethanolamine(14:0/16:1(9Z)) + CMP + H+  (cytosol)
   Genes: g4599_t1 or g5766_t1

197. CDP-diacylglycerol synthase(16:0/16:0) (CDPDAGS_PALM_PALM_c)
   CTP + H+ + 1,2-dihexadecanoyl-sn-glycerol 3-phosphate -> CDP-1,2-diacyl-sn-glycerol(16:0/16:0) + Diphosphate  (cytosol)
   Genes: g3596_t1

198. CDP-diacylglycerol: myo-inositol 3-phosphatidyl transferase (16:0/16:0) (CDIPT_PALM_PALM_c)
   CDP-1,2-diacyl-sn-glycerol(16:0/16:0) + myo-Inositol -> Phosphatidylinositol(16:0/16:0) + CMP + H+  (cytosol)

199. Phosphatidylglycerol sn-2 palmitoyl delta 3 desaturase (16:0/16:1(3E)) chloroplast (PGD3TDS_PALM_HDE3T_h)
   2 Ferredoxin (reduced) [2Fe-2S] + 2 H+ + Oxygen + Phosphatidylglycerol (dihexadecanoyl, n-C16:0) -> Phosphatidylglycerol(16:0/16:1(3E)) + 2 Ferredoxin (oxidized) [2Fe-2S] + 2 H2O  (cytosol)
   Genes: g3131_t1

200. CDP-choline: diacylglycerol choline phosphotransferase (16:0/16:0) (CHOPT_PALM_PALM_c)
   1,2-Diacyl-sn-glycerol (dihexadecanoyl, n-C16:0) + CDP-choline -> Phosphatidylcholine(16:0/16:0) + CMP + H+  (cytosol)
   Genes: g4599_t1 or g5766_t1

201. CDP-choline: diacylglycerol choline phosphotransferase (18:1(9Z)/18:1(9Z)) (CHOPT_OLE_OLE_c)
   1,2-Diacyl-sn-glycerol(18:1(9Z)/18:1(9Z)) + CDP-choline -> CMP + H+ + Phosphatidylcholine(18:1(9Z)/18:1(9Z))  (cytosol)
   Genes: g4599_t1 or g5766_t1

202. CDP-ethanolamine: diacylglycerol ethanolamine phosphotransferase (16:0/16:0) (ETHAPT_PALM_PALM_c)
   1,2-Diacyl-sn-glycerol (dihexadecanoyl, n-C16:0) + CDP-ethanolamine -> Phosphatidylethanolamine (dihexadecanoyl, n-C16:0) + CMP + H+  (cytosol)
   Genes: g4599_t1 or g5766_t1

203. CDP-ethanolamine: diacylglycerol ethanolamine phosphotransferase (16:1(9Z)/16:1(9Z)) (ETHAPT_HDE_HDE_c)
   1,2-Diacyl-sn-glycerol(16:1(9Z)/16:1(9Z)) + CDP-ethanolamine -> Phosphatidylethanolamine (dihexadec-9enoyl, n-C16:1) + CMP + H+  (cytosol)
   Genes: g4599_t1 or g5766_t1

204. CDP-ethanolamine: diacylglycerol ethanolamine phosphotransferase (18:1(9Z)/18:1(9Z)) (ETHAPT_OLE_OLE_c)
   1,2-Diacyl-sn-glycerol(18:1(9Z)/18:1(9Z)) + CDP-ethanolamine -> Phosphatidylethanolamine(18:1(9Z)/18:1(9Z)) + CMP + H+  (cytosol)
   Genes: g4599_t1 or g5766_t1

205. CDP-ethanolamine: diacylglycerol ethanolamine phosphotransferase (20:5(5Z,8Z,11Z,14Z,17Z)/16:0) (ETHAPT_EPA_PALM_c)
   1,2-Diacyl-sn-glycerol(20:5(5Z,8Z,11Z,14Z,17Z)/16:0) + CDP-ethanolamine -> Phosphatidylethanolamine(20:5(5Z,8Z,11Z,14Z,17Z)/16:0) + CMP + H+  (cytosol)
   Genes: g4599_t1 or g5766_t1

206. CDP-ethanolamine: diacylglycerol ethanolamine phosphotransferase (18:2(9Z,12Z)/18:2(9Z,12Z)) (ETHAPT_LNA_LNA_c)
   1,2-Diacyl-sn-glycerol(18:2(9Z,12Z)/18:2(9Z,12Z)) + CDP-ethanolamine -> Phosphatidylethanolamine(18:2(9Z,12Z)/18:2(9Z,12Z)) + CMP + H+  (cytosol)
   Genes: g4599_t1 or g5766_t1

207. CDP-diacylglycerol: myo-inositol 3-phosphatidyl transferase (20:5(5Z,8Z,11Z,14Z,17Z)/16:0) (CDIPT_EPA_PALM_c)
   CDP-1,2-diacyl-sn-glycerol(20:5(5Z,8Z,11Z,14Z,17Z)/16:0) + myo-Inositol -> Phosphatidylinositol(20:5(5Z,8Z,11Z,14Z,17Z)/16:0) + CMP + H+  (cytosol)

208. Lysophosphatidylcholine hydrolase (14:0) (LPCH140_sn1_c)
   1-14:0-2-lysophosphatidylcholine + H2O -> sn-Glycero-3-phosphocholine + H+ + Tetradecanoate (C14:0)  (cytosol)
   Genes: g7304_t1 or g974_t1

209. Lysophosphatidylcholine hydrolase (16:0) (LPCH160_sn1_c)
   1-16:0-2-lysophosphatidylcholine + H2O -> sn-Glycero-3-phosphocholine + H+ + Hexadecanoate (C16:0)  (cytosol)
   Genes: g7304_t1 or g974_t1

210. Lysophosphatidylcholine hydrolase (18:0) (LPCH180_sn1_c)
   1-18:0-2-lysophosphatidylcholine + H2O -> sn-Glycero-3-phosphocholine + H+ + Octadecanoate (C18:0)  (cytosol)
   Genes: g7304_t1 or g974_t1

211. Lysophosphatidylcholine hydrolase (18:1(9Z)) (LPCH1819Z_sn1_c)
   1-18:1(9Z)-2-lysophosphatidylcholine + H2O -> sn-Glycero-3-phosphocholine + H+ + (9Z)-octadecenoic acid (C18:1)  (cytosol)
   Genes: g7304_t1 or g974_t1

212. Lysophosphatidylcholine hydrolase (22:6(4Z,7Z,10Z,13Z,16Z,19Z)) (LPCH2264Z7Z10Z13Z16Z19Z_sn1_c)
   1-22:6(4Z,7Z,10Z,13Z,16Z,19Z)-2-lysophosphatidylcholine + H2O -> (4Z,7Z,10Z,13Z,16Z,19Z)-docosahexaenoate + sn-Glycero-3-phosphocholine + H+  (cytosol)
   Genes: g7304_t1 or g974_t1

213. Lysophosphatidylethanolamine hydrolase (14:0) (LPEH140_sn1_c)
   1-Acyl-sn-glycero-3-phosphoethanolamine (n-C14:0) + H2O -> sn-Glycero-3-phosphoethanolamine + H+ + Tetradecanoate (C14:0)  (cytosol)
   Genes: g7304_t1 or g974_t1

214. Lysophosphatidylethanolamine hydrolase (16:0) (LPEH160_sn1_c)
   1-Acyl-sn-glycero-3-phosphoethanolamine (n-C16:0) + H2O -> sn-Glycero-3-phosphoethanolamine + H+ + Hexadecanoate (C16:0)  (cytosol)
   Genes: g7304_t1 or g974_t1

215. Lysophosphatidylethanolamine hydrolase (16:1(9Z)) (LPEH1619Z_sn1_c)
   1-Acyl-sn-glycero-3-phosphoethanolamine (n-C16:1) + H2O -> sn-Glycero-3-phosphoethanolamine + H+ + (9Z)-hexadecenoate  (cytosol)
   Genes: g7304_t1 or g974_t1

216. Lysophosphatidylethanolamine hydrolase (18:1(9Z)) (LPEH1819Z_sn1_c)
   1-Acyl-sn-glycero-3-phosphoethanolamine (n-C18:1) + H2O -> sn-Glycero-3-phosphoethanolamine + H+ + (9Z)-octadecenoic acid (C18:1)  (cytosol)
   Genes: g7304_t1 or g974_t1

217. Lysophosphatidylethanolamine hydrolase (22:6(4Z,7Z,10Z,13Z,16Z,19Z)) (LPEH2264Z7Z10Z13Z16Z19Z_sn1_c)
   1-22:6(4Z,7Z,10Z,13Z,16Z,19Z)-2-lysophosphatidylethanolamine + H2O -> (4Z,7Z,10Z,13Z,16Z,19Z)-docosahexaenoate + sn-Glycero-3-phosphoethanolamine + H+  (cytosol)
   Genes: g7304_t1 or g974_t1

218. Lysophosphatidylethanolamine hydrolase (18:2(9Z,12Z)) (LPEH1829Z12Z_sn1_c)
   1-18:2(9Z,12Z)-2-lysophosphatidylethanolamine + H2O -> sn-Glycero-3-phosphoethanolamine + H+ + (9Z,12Z)-octadecadienoate  (cytosol)
   Genes: g7304_t1 or g974_t1

219. 1-Octadecanoyl-sn-glycerol-3-phosphate O-acyltransferase (C14:0) (CoA Substrate) (AGPATCOA_STC_MYRS_c)
   1-octadecanoyl-sn-glycerol 3-phosphate + Tetradecanoyl-CoA (C14:0) -> 1-octadecanoyl-2-tetradecanoyl-sn-glycerol-3-phosphate + CoA  (cytosol)
   Genes: g11501_t1

220. Phosphatidate phosphatase (18:0/14:0) (PAPA_STC_MYRS_c)
   H2O + 1-octadecanoyl-2-tetradecanoyl-sn-glycerol-3-phosphate -> 1,2-Diacyl-sn-glycerol(18:0/14:0) + Phosphate  (cytosol)
   Genes: g1697_t1 or g3418_t1 or g9895_t1

221. CDP-choline: diacylglycerol choline phosphotransferase (18:0/14:0) (CHOPT_STC_MYRS_c)
   1,2-Diacyl-sn-glycerol(18:0/14:0) + CDP-choline -> Phosphatidylcholine(18:0/14:0) + CMP + H+  (cytosol)
   Genes: g4599_t1 or g5766_t1

222. Diacylglycerol kinase(18:0/14:0) (DAGK_STC_MYRS_c)
   1,2-Diacyl-sn-glycerol(18:0/14:0) + ATP -> ADP + H+ + 1-octadecanoyl-2-tetradecanoyl-sn-glycerol-3-phosphate  (cytosol)
   Genes: g2877_t1

223. CDP-ethanolamine: diacylglycerol ethanolamine phosphotransferase (18:0/14:0) (ETHAPT_STC_MYRS_c)
   1,2-Diacyl-sn-glycerol(18:0/14:0) + CDP-ethanolamine -> CMP + H+ + Phosphatidylethanolamine(18:0/14:0)  (cytosol)
   Genes: g4599_t1 or g5766_t1

224. 1-Octadecanoyl-sn-glycerol-3-phosphate O-acyltransferase (C16:0) (CoA Substrate) (AGPATCOA_STC_PALM_c)
   1-octadecanoyl-sn-glycerol 3-phosphate + Palmitoyl-CoA (C16:0) -> 1-octadecanoyl-2-hexadecanoyl-sn-glycerol-3-phosphate + CoA  (cytosol)
   Genes: g11501_t1

225. Phosphatidate phosphatase (18:0/16:0) (PAPA_STC_PALM_c)
   H2O + 1-octadecanoyl-2-hexadecanoyl-sn-glycerol-3-phosphate -> 1,2-Diacyl-sn-glycerol(18:0/16:0) + Phosphate  (cytosol)
   Genes: g1697_t1 or g3418_t1 or g9895_t1

226. CDP-choline: diacylglycerol choline phosphotransferase (18:0/16:0) (CHOPT_STC_PALM_c)
   1,2-Diacyl-sn-glycerol(18:0/16:0) + CDP-choline -> Phosphatidylcholine(18:0/16:0) + CMP + H+  (cytosol)
   Genes: g4599_t1 or g5766_t1

227. Diacylglycerol kinase(18:0/16:0) (DAGK_STC_PALM_c)
   1,2-Diacyl-sn-glycerol(18:0/16:0) + ATP -> ADP + H+ + 1-octadecanoyl-2-hexadecanoyl-sn-glycerol-3-phosphate  (cytosol)
   Genes: g2877_t1

228. CDP-ethanolamine: diacylglycerol ethanolamine phosphotransferase (18:0/16:0) (ETHAPT_STC_PALM_c)
   1,2-Diacyl-sn-glycerol(18:0/16:0) + CDP-ethanolamine -> CMP + H+ + Phosphatidylethanolamine(18:0/16:0)  (cytosol)
   Genes: g4599_t1 or g5766_t1

229. 1-Octadecanoyl-sn-glycerol-3-phosphate O-acyltransferase (C18:0) (CoA Substrate) (AGPATCOA_STC_STC_c)
   1-octadecanoyl-sn-glycerol 3-phosphate + Octadecanoyl-CoA -> 1,2-dioctadecanoyl-sn-glycerol 3-phosphate + CoA  (cytosol)
   Genes: g11501_t1

230. 1-Octadecanoyl-sn-glycerol-3-phosphate O-acyltransferase (C18:1(9Z)) (CoA Substrate) (AGPATCOA_STC_OLE_c)
   1-octadecanoyl-sn-glycerol 3-phosphate + (9Z)-octadecenoyl-CoA -> 1-octadecanoyl,2-(9Z)-octadecenoyl-sn-glycerol 3-phosphate + CoA  (cytosol)
   Genes: g11501_t1

231. 1-Octadecanoyl-sn-glycerol-3-phosphate O-acyltransferase (C20:5(5Z,8Z,11Z,14Z,17Z)) (CoA Substrate) (AGPATCOA_STC_EPA_c)
   1-octadecanoyl-sn-glycerol 3-phosphate + (5Z,8Z,11Z,14Z,17Z)-eicosapentaenoyl-CoA -> 1-octadecanoyl-2-5,8,11,14,17-eicosapentaenoyl-sn-glycerol-3-phosphate + CoA  (cytosol)
   Genes: g11501_t1